RNA processing > organelle machinery > pre-mRNA splicing > mitochondrial RNA splicing > group-II intron splicing > RNA helicase (PMH)
Populus trichocarpa, MapMan bin assignment (PLAZA 5.0)

Identifier: 16.11.4.2.1.4
Parent bin: RNA processing > organelle machinery > pre-mRNA splicing > mitochondrial RNA splicing > group-II intron splicing

Genes assigned to this bin (2):
- LOC7479617 (DEAD-box ATP-dependent RNA helicase 53, mitochondrial)
- LOC7455874 (DEAD-box ATP-dependent RNA helicase 53, mitochondrial)
